Target: Flt3
Organism: Mus musculus (translated from human by orthology)
Identifier: Q3UEW6

Regulation collected from pathway and interaction resources:
1. Flt3 activates Flt3 [BioGRID, HINT, HPRD, HPRD-phos, Kinexus, PhosphoSite, SIGNOR, dbPTM, iPTMnet, phosphoELM; PMID 21389326, 17851558, 25837374, 11971190, 16627759, 16684964, 18071308, 15345593, 19438505, 19477218, 26848862, 9305596, 9737679, 28271164, 31395582, 15831474, 19369195, 21262971]
2. Flt3lg (Fms-related tyrosine kinase 3 ligand) activates Flt3 [CellCall, CellChatDB, CellPhoneDB, CellTalkDB, Cellinker, DLRP, Fantom5, Guide2Pharma, HINT, HPMR, HPRD, ICELLNET, KEGG, KEGG-MEDICUS, Kirouac2010, Ramilowski2015, SIGNOR, SPIKE, STRING, Wang, connectomeDB2020, iTALK, scConnect; PMID 25992210, 9651358, 15147956, 15618475, 19830725, 7505204, 21389326, 12681969, 10080542]
3. Cblb (E3 ubiquitin-protein ligase CBL-B) inhibits Flt3 [ACSN, HPRD, SIGNOR; PMID 10514377, 17635922, 9614102, 19276253]
4. Cbl (E3 ubiquitin-protein ligase CBL) inhibits Flt3 [ACSN, SIGNOR; PMID 10514377, 17635922, 19276253]
5. Syk (Tyrosine-protein kinase SYK) activates Flt3 [HINT, IntAct, REACH, SIGNOR, Sparser; PMID 24525236, 28086240]
6. Csk (Tyrosine-protein kinase CSK) activates Flt3 [SignaLink3; PMID 23707526]
7. Fyn (Tyrosine-protein kinase Fyn) activates Flt3 [SIGNOR; PMID 26848862]
8. Pim1 (Serine/threonine-protein kinase pim-1) activates Flt3 [REACH, RLIMS-P, SIGNOR, iPTMnet; PMID 24040307]
9. Ptprj inhibits Flt3 [SIGNOR; PMID 21262971]
10. Sla2 (Src-like-adapter 2) inhibits Flt3 [SIGNOR; PMID 27458164]
11. Signalling regulators without a cited paper, each activates Flt3: Meis1, Runx1 [Wang]
12. Hoxa9 (Homeobox protein Hox-A9) induces transcription of Flt3 [ExTRI, NTNU.Curated, ReMap, DoRothEA confidence D; PMID 16648484, 20971928]
13. Cebpa (CCAAT/enhancer-binding protein alpha) induces transcription of Flt3 [ExTRI, NTNU.Curated, PAZAR, DoRothEA confidence D; PMID 23340802]
14. Hes1 (Transcription factor HES-1) represses transcription of Flt3 [Pavlidis2021, SIGNOR; PMID 25234168]
15. Meis1 (Homeobox protein Meis1) induces transcription of Flt3 [ExTRI, NTNU.Curated, Pavlidis2021; PMID 16648484]
16. Binding partners, no direction known: Ikbkg [InnateDB, Lit-BM-17; PMID 20098747]; Kitlg [Cui2007, Wang]